Organism: Corynebacterium bovis. Proteins placed by automatic annotation (unreviewed entries).

Sub-pathway: L-leucine from 3-methyl-2-oxobutanoate
Step 1 of 4: 2-isopropylmalate synthase (EC 2.3.3.13). Genes: leuA (CXF42_03975, A0A3R8PKY2)
  3-methyl-2-oxobutanoate + acetyl-CoA + H2O = (2S)-2-isopropylmalate + CoA + H(+) [RHEA:21524]
Step 2 of 4: 3-isopropylmalate dehydratase (EC 4.2.1.33). Genes: leuC (CXF42_08005, A0A3R8PEM9), leuD (CXF42_08000, A0A426QCA8)
  (2R,3S)-3-isopropylmalate = (2S)-2-isopropylmalate [RHEA:32287]
Step 3 of 4: 3-isopropylmalate dehydrogenase (EC 1.1.1.85). Genes: leuB (CXF42_08075, A0A3R8PEL8)
  (2R,3S)-3-isopropylmalate + NAD(+) = 4-methyl-2-oxopentanoate + CO2 + NADH [RHEA:32271]
Step 4 of 4: branched-chain-amino-acid transaminase (EC 2.6.1.42). Genes: CXF42_04205 (A0A426Q5H2)
  L-isoleucine + 2-oxoglutarate = (S)-3-methyl-2-oxopentanoate + L-glutamate [RHEA:24801]
  L-leucine + 2-oxoglutarate = 4-methyl-2-oxopentanoate + L-glutamate [RHEA:18321]
  L-valine + 2-oxoglutarate = 3-methyl-2-oxobutanoate + L-glutamate [RHEA:24813]

Pathway: L-leucine biosynthesis (amino-acid biosynthesis) in Corynebacterium bovis.
